Organism: Arabidopsis lyrata
Source: PlantRegMap
Method: promoter motif matches that lie in conserved elements or pass the FunTFBS conservation filter

Targets with a functional binding site (FunTFBS) (77):
325518, 327935, 329467, 329753, 335174, 337954, 350245, 354611, 354732, 470504, 471011, 471168, 471373, 471395, 471612, 473328, 473903, 476197, 476898, 478392, 479653, 481240, 482794, 483853, 487141,
488728, 488950, 489509, 490231, 490342, 490373, 490739, 490831, 491014, 491015, 492783, 494150, 495398, 495591, 495646, 495658, 496153, 889135, 892616, 894731, 895816, 900580, 903313, 910174, 912871,
919141, 919311, 920171, 920409, 920552, 923365, 926223, 927037, 929255, 930437, 931981, 932134, 932396, 934855, 935043, 935343, 935987, 936523, 936986, 937085, 937600, 942037, 942757, 944233, 948238,
950227, 950768

Targets with a motif in a conserved element (619):
311694, 311903, 312181, 312467, 313416, 313733, 314359, 314503, 315818, 316070, 316308, 316385, 316417, 316620, 317260, 317589, 317774, 318525, 318651, 318670, 318900, 318984, 319280, 319455, 320107,
320214, 320800, 321394, 321443, 321802, 322953, 323036, 323521, 324005, 325069, 325332, 325643, 325952, 326030, 326057, 326334, 326886, 328146, 328389, 328945, 329002, 329281, 329299, 329713, 332797,
333551, 333566, 333866, 334013, 334090, 334271, 334443, 334861, 334946, 335936, 337410, 337960, 338150, 339138, 340552, 340556, 340560, 340742, 340799, 340899, 340917, 341204, 342635, 342933, 343376,
344110, 344762, 344787, 346315, 346362, 346472, 346793, 348272, 348440, 349416, 349613, 350906, 353011, 353119, 354208, 354358, 354710, 356101, 356368, 356872, 357577, 358240, 358961, 359442, 470051,
470282, 470353, 470412, 470425, 470477, 470695, 470714, 470999, 471018, 471101, 471117, 471164, 471166, 471246, 471257, 471281, 471412, 471479, 471558, 471987, 472122, 472300, 472321, 472337, 472413,
472619, 472635, 472663, 472702, 472791, 472884, 473036, 473278, 473401, 473436, 473508, 473633, 474096, 474168, 474388, 474397, 474484, 474875, 474944, 474999, 475012, 475103, 475230, 475252, 475311,
475584, 476004, 476021, 476174, 476207, 476213, 476289, 476435, 476437, 476557, 476644, 476649, 476807, 476828, 476978, 476979, 477135, 477244, 477411, 477535, 477625, 477631, 477816, 477820, 477851,
477941, 478007, 478159, 478160, 478259, 478278, 478294, 478401, 478549, 478627, 478632, 478762, 478789, 478883, 478984, 478986, 478997, 479152, 479237, 479246, 479675, 479684, 479778, 479892, 480107,
480281, 480427, 480442, 480470, 480666, 480904, 480906, 481008, 481642, 481810, 481917, 482040, 482247, 482256, 482331, 482627, 482722, 482806, 482815, 482989, 483029, 483041, 483049, 483119, 483128,
483142, 483285, 483401, 483405, 483491, 483527, 483577, 483843, 483852, 483921, 484001, 484003, 484193, 484369, 484370, 484443, 484455, 484590, 484775, 484972, 485045, 485204, 485310, 485406, 485429,
485440, 485493, 485733, 485774, 485843, 486181, 486333, 486614, 486757, 486829, 486890, 486953, 487123, 487155, 487270, 487715, 487757, 487804, 487890, 487937, 487948, 487976, 488052, 488069, 488249,
488427, 488468, 488739, 488757, 488801, 489063, 489169, 489237, 489268, 489336, 489405, 489409, 489410, 489490, 489494, 489502, 489657, 489666, 489952, 490172, 490264, 490290, 490341, 490380, 490447,
490500, 490603, 490821, 490933, 490984, 490999, 491028, 491093, 491187, 491205, 491207, 491267, 491280, 491288, 491304, 491335, 491407, 491546, 491698, 491722, 491776, 491810, 491889, 491927, 491960,
491962, 492054, 492125, 492126, 492328, 492496, 492503, 492540, 492568, 492580, 492740, 492795, 492947, 493009, 493370, 493552, 493564, 493662, 493674, 493847, 493909, 494025, 494216, 494329, 494342,
494401, 494550, 494915, 494979, 495104, 495112, 495190, 495414, 495501, 495518, 495550, 495641, 495677, 496218, 496457, 496670, 496690, 496835, 496949, 497011, 497012, 887336, 887463, 887610, 887824,
887837, 888029, 888198, 889064, 889426, 889682, 889847, 890075, 890262, 890334, 890488, 891016, 891325, 893320, 893713, 894117, 897788, 898576, 899929, 900335, 900990, 901133, 901295, 901331, 902782,
903629, 903774, 904278, 904520, 904732, 905056, 905436, 906443, 906621, 906790, 907017, 908029, 908032, 908608, 908838, 910315, 910812, 910866, 910892, 910932, 911026, 911478, 911616, 912336, 912704,
914000, 914725, 915087, 915098, 915141, 915708, 915709, 916775, 916940, 917125, 917308, 917464, 917622, 917629, 918243, 918622, 918720, 918814, 918906, 918924, 919087, 919109, 919314, 919933, 920110,
920634, 920787, 920960, 921219, 921354, 921611, 922207, 923204, 923383, 923846, 924056, 924075, 924591, 924667, 924677, 924938, 925363, 925686, 925780, 926062, 926139, 926190, 926333, 926380, 926409,
926473, 926556, 926580, 926675, 926720, 926838, 926966, 927040, 927205, 927337, 928035, 928119, 928123, 928195, 928199, 928292, 928423, 928630, 928972, 929280, 929326, 929332, 929632, 929977, 930349,
930637, 931003, 931381, 931437, 932509, 932510, 932721, 933461, 933887, 933989, 934024, 934176, 934280, 934330, 934520, 934676, 934693, 934795, 934838, 934956, 935089, 935291, 935463, 935749, 936082,
936167, 937014, 937483, 937784, 937795, 937906, 938052, 938546, 938685, 938840, 939912, 940129, 940170, 940775, 940809, 940828, 941061, 941170, 941201, 941274, 941732, 941869, 941899, 942303, 942438,
942445, 942565, 942669, 943123, 943196, 943462, 943522, 943624, 943756, 943788, 943905, 944003, 944034, 944073, 944074, 944181, 944275, 944321, 944335, 944364, 944417, 944577, 944578, 944608, 944713,
944726, 944807, 944878, 944925, 945018, 945101, 945218, 945493, 945561, 945736, 945926, 946058, 946140, 946184, 946256, 946280, 946510, 946967, 947912, 947941, 948335, 948604, 948842, 948881, 949342,
949389, 949403, 949754, 949817, 950030, 950184, 950278, 950332, 950444, 950465, 950586, 950950, 950958, 951248, 951353, 951366, 951518, 951535, 952565

Regulon: 485204 targets
